One subsystem of AGORA2 Escherichia coli ERR2221112, a genome-scale metabolic model of Escherichia coli ERR2221112, version 2.01: 11 reactions and 8 genes.

reaction | equation | compartment | EC | gene rule | PMID
Acetyl Coenzyme A C-Acetyltransferase | 2 Acetyl-CoA ⇌ Acetoacetyl-CoA + CoA | cytosol | 2.3.1.9 | (ERR2221112.contigs.RAST.CDS.4537 or ERR2221112.contigs.RAST.CDS.495) or (ERR2221112.contigs.RAST.CDS.4537 or ERR2221112.contigs.RAST.CDS.495 or ERR2221112.contigs.RAST.CDS.3083) | -
anthranilate synthase | chorismate + L-glutamine → anthranilate + L-glutamate + H+ + Pyruvate | cytosol | 4.1.3.27 | ERR2221112.contigs.RAST.CDS.2017 and ERR2221112.contigs.RAST.CDS.2018 | -
anthranilate phosphoribosyltransferase | anthranilate + 5-Phospho-alpha-D-ribose 1-diphosphate → Diphosphate + N-(5-Phospho-D-ribosyl)anthranilate | cytosol | 2.4.2.18 | ERR2221112.contigs.RAST.CDS.2017 | -
phosphoribosylanthranilate isomerase | N-(5-Phospho-D-ribosyl)anthranilate ⇌ 1-(2-Carboxyphenylamino)-1-deoxy-D-ribulose 5-phosphate | cytosol | 5.3.1.24 | ERR2221112.contigs.RAST.CDS.2016 | -
indole-3-glycerol-phosphate synthase | 1-(2-Carboxyphenylamino)-1-deoxy-D-ribulose 5-phosphate + H+ → C-(3-Indolyl)-glycerol 3-phosphate + CO2 + H2O | cytosol | 4.1.1.48 | ERR2221112.contigs.RAST.CDS.2016 | -
tryptophan synthase (indoleglycerol phosphate) | C-(3-Indolyl)-glycerol 3-phosphate + L-serine → Glyceraldehyde 3-phosphate + H2O + L-tryptophan | cytosol | 4.2.1.20 | ERR2221112.contigs.RAST.CDS.2014 and ERR2221112.contigs.RAST.CDS.2015 | -
(1S,2R)-1-C-(indol-3-yl)glycerol 3-phosphate | C-(3-Indolyl)-glycerol 3-phosphate ⇌ Glyceraldehyde 3-phosphate + Indole | cytosol | 4.2.1.20 | ERR2221112.contigs.RAST.CDS.2014 and ERR2221112.contigs.RAST.CDS.2015 | -
tryptophan synthase (indole) | Indole + L-serine → H2O + L-tryptophan | cytosol | 4.2.1.122, 4.2.1.20 | ERR2221112.contigs.RAST.CDS.2015 and ERR2221112.contigs.RAST.CDS.2014 | -
Tryptophan 2-monooxygenase | O2 + L-tryptophan → CO2 + H2O + Indole-3-acetamide | cytosol | 1.13.12.3 | - | -
Tryptophanase (L-tryptophan) irreversible | H2O + L-tryptophan → Indole + Ammonium + Pyruvate | cytosol | - | - | -
anthranilate synthase 2 | chorismate + Ammonium → anthranilate + H2O + H+ + Pyruvate | cytosol | 4.1.3.27 | ERR2221112.contigs.RAST.CDS.2018 and ERR2221112.contigs.RAST.CDS.2017 | -

Genes: ERR2221112.contigs.RAST.CDS.4537, ERR2221112.contigs.RAST.CDS.495, ERR2221112.contigs.RAST.CDS.3083, ERR2221112.contigs.RAST.CDS.2017, ERR2221112.contigs.RAST.CDS.2018, ERR2221112.contigs.RAST.CDS.2016, ERR2221112.contigs.RAST.CDS.2014, ERR2221112.contigs.RAST.CDS.2015

Subsystem: Tryptophan metabolism